One subsystem of EMBL GEMs Amycolatopsis benzoatilytica AK 16 65, a genome-scale metabolic model of Amycolatopsis benzoatilytica AK 16 65: 99 reactions and 111 genes.
The model file names no subsystems; reactions are grouped by the subsystem or pathway that their identifiers have in BiGG, VMH, KEGG or MetaCyc, so a group may be only a fragment of its pathway.

1. 2  hydroxymethyl phenol transport inout via proton symport
   H+ [extracellular space] + 2 Hydroxymethyl phenol [extracellular space] <=> H+ [cytosol] + 2 Hydroxymethyl phenol [cytosol]

2. 2 Phosphoglycolate transport inout via proton symport
   H+ [extracellular space] + 2-Phosphoglycolate [extracellular space] <=> 2-Phosphoglycolate [cytosol] + H+ [cytosol]

3. L arabinitol transport via passive diffusion
   L Arabinitol [extracellular space] <=> L Arabinitol [cytosol]

4. ACYSBMNt
   Acetyl-cystine-bimane [cytosol] <=> Acetyl-cystine-bimane [extracellular space]

5. Adenosine transport in via proton symport
   Adenosine [extracellular space] + H+ [extracellular space] => Adenosine [cytosol] + H+ [cytosol]
   Genes: WP_020664866.1

6. L-arabinose transport via ABC system, EC 3.6.3.17
   ATP [cytosol] + H2O [cytosol] + L-Arabinose [extracellular space] => ADP [cytosol] + L-Arabinose [cytosol] + H+ [cytosol] + Phosphate [cytosol]
   Genes: WP_020662216.1 and WP_020664538.1 and WP_020664863.1

7. L-arabinose transport via proton symport
   L-Arabinose [extracellular space] + H+ [extracellular space] <=> L-Arabinose [cytosol] + H+ [cytosol]
   Genes: WP_020658704.1

8. Arbutin transport via PEPPyr PTS
   Phosphoenolpyruvate [cytosol] + Arbutin [extracellular space] => Arbutin 6-phosphate [cytosol] + Pyruvate [cytosol]

9. L asparagine reversible transport via proton symport
   L-Asparagine [extracellular space] + H+ [extracellular space] <=> L-Asparagine [cytosol] + H+ [cytosol]
   Genes: WP_020657604.1

10. Beta Alanine transport in via proton symport
   Beta-Alanine [extracellular space] + H+ [extracellular space] => Beta-Alanine [cytosol] + H+ [cytosol]
   Genes: WP_051124944.1

11. BMNt
   Bimane [cytosol] <=> Bimane [extracellular space]

12. Calcium efflux  via ABC system, EC 3.6.3, 3.6.3.8
   ATP [cytosol] + Calcium [cytosol] + H2O [cytosol] => ADP [cytosol] + H+ [cytosol] + Phosphate [cytosol] + Calcium [extracellular space]
   Genes: WP_034288175.1

13. Calcium transport inout via proton antiporter
   Calcium [cytosol] + H+ [extracellular space] <=> H+ [cytosol] + Calcium [extracellular space]
   Genes: WP_020658577.1

14. Cadmium transport out via ABC system, EC 3.6.3.46
   ATP [cytosol] + Cadmium [cytosol] + H2O [cytosol] => ADP [cytosol] + H+ [cytosol] + Phosphate [cytosol] + Cadmium [extracellular space]
   Genes: WP_020658858.1

15. Cellobiose transport via PEP:Pyr PTS
   Phosphoenolpyruvate [cytosol] + Cellobiose [extracellular space] => Pyruvate [periplasm] + 6pgg c [cytosol]

16. Choline transport via ABC system
   ATP [cytosol] + H2O [cytosol] + Choline [extracellular space] => ADP [cytosol] + Choline [cytosol] + H+ [cytosol] + Phosphate [cytosol]
   Genes: WP_020665024.1 and WP_020665025.1 and WP_020665026.1 and WP_027928531.1

17. Chloride transport via proton antiport (2:1) (periplasm)
   H+ [cytosol] + 2 Chloride [extracellular space] <=> 2 Chloride [cytosol] + H+ [extracellular space]

18. Cobalt (Co+2) transport via diffusion (extracellular to cytoplasm)
   Co2+ [cytosol] <=> Co2+ [extracellular space]
   Genes: WP_020662442.1

19. L-carnitine transport via ABC system
   ATP [cytosol] + H2O [cytosol] + L-Carnitine [extracellular space] => ADP [cytosol] + L-Carnitine [cytosol] + H+ [cytosol] + Phosphate [cytosol]
   Genes: WP_020665024.1 and WP_020665025.1 and WP_020665026.1 and WP_027928531.1

20. Cytosine transport in via proton symport
   Cytosine [extracellular space] + H+ [extracellular space] => Cytosine [cytosol] + H+ [cytosol]
   Genes: WP_020660237.1 or WP_020664489.1 or WP_020664866.1

21. L cystine transport via ABC system
   ATP [cytosol] + H2O [cytosol] + L-Cystathionine [extracellular space] => ADP [cytosol] + L-Cystathionine [cytosol] + H+ [cytosol] + Phosphate [cytosol]

22. D-alanine transport via proton symport
   D-Alanine [extracellular space] + H+ [extracellular space] <=> D-Alanine [cytosol] + H+ [cytosol]
   Genes: WP_020664513.1

23. Dipeptide transport via ABC system  cgly
   ATP [cytosol] + H2O [cytosol] + Cys-Gly [extracellular space] => ADP [cytosol] + Cys-Gly [cytosol] + H+ [cytosol] + Phosphate [cytosol]
   Genes: WP_020664782.1 and WP_020664783.1 and WP_020664963.1 and WP_027928472.1

24. D-serine transport via proton symport
   H+ [extracellular space] + D-Serine [extracellular space] <=> H+ [cytosol] + D-Serine [cytosol]
   Genes: WP_020664513.1

25. Iron (II) transport via ABC system
   ATP [cytosol] + H2O [cytosol] + Fe2+ [extracellular space] => ADP [cytosol] + Fe2+ [cytosol] + H+ [cytosol] + Phosphate [cytosol]
   Genes: WP_020659969.1 and WP_020661204.1

26. Iron (III) transport via ABC system, EC 3.6.3.30
   ATP [cytosol] + H2O [cytosol] + Fe3+ [extracellular space] => ADP [cytosol] + Fe3+ [cytosol] + H+ [cytosol] + Phosphate [cytosol]
   Genes: WP_020659969.1 and WP_020661204.1

27. Ferric iron uptake, plasma membrane
   Fe3+ [extracellular space] => Fe3+ [cytosol]
   Genes: WP_020664767.1 and WP_020664768.1 and WP_020664769.1

28. Folate transport via proton simport
   H+ [extracellular space] + Folate [extracellular space] <=> H+ [cytosol] + Folate [cytosol]

29. D-fructose transport via PEP:Pyr PTS
   Phosphoenolpyruvate [cytosol] + D-Fructose [extracellular space] => D-Fructose 1-phosphate [cytosol] + Pyruvate [cytosol]
   Genes: WP_020657406.1 or WP_020657407.1 or (WP_020657407.1 and WP_034287473.1)

30. Fumarate reversible transport via symport
   Fumarate [extracellular space] + H+ [extracellular space] <=> Fumarate [cytosol] + H+ [cytosol]
   Genes: WP_020660371.1

31. D-galactonate transport via proton symport, reversible
   D-Galactonate [extracellular space] + H+ [extracellular space] <=> D-Galactonate [cytosol] + H+ [cytosol]
   Genes: WP_027927566.1 or WP_051124791.1

32. D galactose transport in via proton symport
   D-Galactose [extracellular space] + H+ [extracellular space] => D-Galactose [cytosol] + H+ [cytosol]
   Genes: WP_020658704.1 or WP_020659982.1

33. Galactitol transport via PEP:Pyr PTS
   Phosphoenolpyruvate [cytosol] + Galactitol [extracellular space] => Galactitol 1-phosphate [cytosol] + Pyruvate [cytosol]

34. D-galacturonate transport via proton symport, reversible
   D-Galacturonate [extracellular space] + H+ [extracellular space] <=> D-Galacturonate [cytosol] + H+ [cytosol]
   Genes: WP_020659931.1 or WP_051124791.1

35. D-glucose transport via ABC system, EC 3.6.3.17
   ATP [cytosol] + H2O [cytosol] + D-Glucose [extracellular space] => ADP [cytosol] + D-Glucose [cytosol] + H+ [cytosol] + Phosphate [cytosol]
   Genes: WP_020662449.1 and WP_020662450.1 and WP_020662451.1

36. D gluconate transport via proton symport
   H+ [extracellular space] + D Gluconate [extracellular space] => H+ [cytosol] + D Gluconate [cytosol]
   Genes: WP_020660362.1

37. D-gluconate transport via proton symport, reversible
   D-Gluconate [extracellular space] + H+ [extracellular space] <=> D-Gluconate [cytosol] + H+ [cytosol]
   Genes: WP_020660362.1

38. D-glucuronate transport via proton symport, reversible
   D-Glucuronate [extracellular space] + H+ [extracellular space] <=> D-Glucuronate [cytosol] + H+ [cytosol]
   Genes: WP_020659931.1 or WP_051124791.1

39. L-glutamine transport via ABC system, EC 3.6.3.21
   ATP [cytosol] + H2O [cytosol] + L-Glutamine [extracellular space] => ADP [cytosol] + L-Glutamine [cytosol] + H+ [cytosol] + Phosphate [cytosol]
   Genes: (WP_020657308.1 and WP_020663837.1 and WP_027928323.1) or (WP_020657776.1 and WP_020657779.1 and WP_020662019.1 and WP_034289373.1)

40. L-glutamate transport via ABC system, EC 3.6.3.21
   ATP [cytosol] + H2O [cytosol] + L-Glutamate [extracellular space] => ADP [cytosol] + L-Glutamate [cytosol] + H+ [cytosol] + Phosphate [cytosol]
   Genes: WP_020657309.1 and WP_020657779.1

41. L glutamate transport via proton symport  reversible
   L-Glutamate [extracellular space] + H+ [extracellular space] <=> L-Glutamate [cytosol] + H+ [cytosol]
   Genes: WP_020662574.1

42. Na+/glutamate symport
   L-Glutamate [extracellular space] + Sodium [extracellular space] => L-Glutamate [cytosol] + Sodium [cytosol]
   Genes: WP_020662574.1

43. Glycine betaine transport via ABC system
   ATP [cytosol] + H2O [cytosol] + Glycine betaine [extracellular space] => ADP [cytosol] + Glycine betaine [cytosol] + H+ [cytosol] + Phosphate [cytosol]
   Genes: (WP_020661850.1 and WP_020661851.1 and WP_020661852.1) or (WP_020665024.1 and WP_020665025.1 and WP_020665026.1 and WP_027928531.1)

44. Glycine betaine transport via proton symport, reversible
   Glycine betaine [extracellular space] + H+ [extracellular space] <=> Glycine betaine [cytosol] + H+ [cytosol]

45. Sn-Glycerol 3-phosphate transport via ABC system, EC 3.6.3.20
   ATP [cytosol] + H2O [cytosol] + Glycerol 3-phosphate [extracellular space] => ADP [cytosol] + Glycerol 3-phosphate [cytosol] + H+ [cytosol] + Phosphate [cytosol]
   Genes: (WP_020658617.1 and WP_020658619.1 and WP_020659172.1) or (WP_020659825.1 and WP_020659988.1 and WP_020662750.1 and WP_020664862.1)

46. Glycerol transport via uniport (facilitated diffusion)
   Glycerol [extracellular space] => Glycerol [cytosol]
   Genes: WP_020662583.1

47. Hexanesulfonate transport via ABC system
   ATP [cytosol] + H2O [cytosol] + Hexanesulfonate [extracellular space] => ADP [cytosol] + H+ [cytosol] + Phosphate [cytosol] + Hexanesulfonate [cytosol]

48. L histidine reversible transport via proton symport
   H+ [extracellular space] + L-Histidine [extracellular space] <=> H+ [cytosol] + L-Histidine [cytosol]
   Genes: WP_020659014.1 or WP_020664513.1

49. Ydroxyphenylacetate transport in via proton symporter
   H+ [extracellular space] + 4-Hydroxyphenylacetate [extracellular space] <=> H+ [cytosol] + 4-Hydroxyphenylacetate [cytosol]
   Genes: WP_020664599.1

50. Hydroquinone transport inout via proton symport
   H+ [extracellular space] + Hydroquinone [extracellular space] <=> H+ [cytosol] + Hydroquinone [cytosol]

51. Inosine transport in via proton symport
   H+ [extracellular space] + Inosine [extracellular space] => H+ [cytosol] + Inosine [cytosol]
   Genes: WP_020664866.1

52. Inositol transport in via proton symport
   H+ [extracellular space] + Myo-Inositol [extracellular space] <=> H+ [cytosol] + Myo-Inositol [cytosol]
   Genes: WP_020662203.1

53. Lactose transport via ABC system (import)
   ATP [cytosol] + H2O [cytosol] + Lactose [extracellular space] => ADP [cytosol] + H+ [cytosol] + Lactose [cytosol] + Phosphate [cytosol]
   Genes: (WP_020659988.1 and WP_020664862.1 and WP_020664871.1) or (WP_020660075.1 and WP_020662378.1 and WP_027928027.1)

54. L-leucine transport via ABC system
   ATP [cytosol] + H2O [cytosol] + L-Leucine [extracellular space] => ADP [cytosol] + H+ [cytosol] + L-Leucine [cytosol] + Phosphate [cytosol]
   Genes: WP_020658773.1 and WP_020658774.1 and WP_020660426.1 and WP_020660429.1 and WP_027927783.1

55. L lysine transport out via proton antiport reversible
   L-Lysine [cytosol] + H+ [extracellular space] => H+ [cytosol] + L-Lysine [extracellular space]
   Genes: WP_084469932.1

56. D malate transport in via proton symport
   H+ [extracellular space] + D-Malate [extracellular space] => H+ [cytosol] + D-Malate [cytosol]

57. L malate reversible transport via proton symport
   H+ [extracellular space] + L-Malate [extracellular space] <=> H+ [cytosol] + L-Malate [cytosol]
   Genes: WP_020660371.1

58. Maltose transport via ABC system, EC 3.6.3.19
   ATP [cytosol] + H2O [cytosol] + Maltose [extracellular space] => ADP [cytosol] + H+ [cytosol] + Maltose [cytosol] + Phosphate [cytosol]
   Genes: WP_020662449.1 and WP_020662450.1 and WP_020662451.1

59. MALTHPabc
   ATP [cytosol] + H2O [cytosol] + Maltoheptaose [extracellular space] => ADP [cytosol] + H+ [cytosol] + Maltoheptaose [cytosol] + Phosphate [cytosol]
   Genes: WP_020662449.1 and WP_020662450.1 and WP_020662451.1

60. Mannotetraose transport via ABC transporter
   ATP [cytosol] + H2O [cytosol] + Mannotetraose [extracellular space] => ADP [cytosol] + H+ [cytosol] + Phosphate [cytosol] + Mannotetraose [cytosol]

61. Magnesium transport via ABC system, EC 3.6.3.2
   ATP [cytosol] + H2O [cytosol] + Magnesium [extracellular space] => ADP [cytosol] + H+ [cytosol] + Magnesium [cytosol] + Phosphate [cytosol]
   Genes: WP_020662109.1

62. Magnesium transport in/out via permease (no H+)
   Magnesium [extracellular space] => Magnesium [cytosol]
   Genes: WP_020662442.1 or WP_020662459.1

63. Manganese transport in via proton symport
   H+ [extracellular space] + Mn2+ [extracellular space] => H+ [cytosol] + Mn2+ [cytosol]
   Genes: WP_020660683.1 or WP_020664608.1

64. Sodium proton antiporter (H:NA is 2)
   Sodium [cytosol] + 2 H+ [extracellular space] => 2 H+ [cytosol] + Sodium [extracellular space]
   Genes: WP_034287520.1

65. Nickel transport via ABC system, EC 3.6.3.24
   ATP [cytosol] + H2O [cytosol] + Nickel [extracellular space] => ADP [cytosol] + H+ [cytosol] + Nickel [cytosol] + Phosphate [cytosol]
   Genes: WP_020662115.1

66. O-antigen unit (O5) translocase
   H+ [periplasm] + Undecaprenyl diphosphate galactose-rhamnose-mannose-abequose-acetyl [cytosol] => H+ [cytosol] + Undecaprenyl diphosphate galactose-rhamnose-mannose-abequose-acetyl [periplasm]

67. O-antigen unit (O5) translocase
   Undecaprenyl diphosphate galactose-rhamnose-mannose-abequose-acetyl [periplasm] => Undecaprenyl diphosphate galactose-rhamnose-mannose-abequose-acetyl [extracellular space]

68. Pdima translocase
   Phthiocerol dimycocerosate A (Mtb) [cytosol] => Phthiocerol dimycocerosate A (Mtb) [extracellular space]

69. L phenylalanine reversible transport via proton symport
   H+ [extracellular space] + L-Phenylalanine [extracellular space] <=> H+ [cytosol] + L-Phenylalanine [cytosol]
   Genes: WP_020664513.1

70. Phosphate transport via ABC system, EC 3.6.3.27
   ATP [cytosol] + H2O [cytosol] + Phosphate [extracellular space] => ADP [cytosol] + H+ [cytosol] + 2 Phosphate [cytosol]
   Genes: WP_020664034.1

71. L-proline transport via ABC system
   ATP [cytosol] + H2O [cytosol] + L-Proline [extracellular space] => ADP [cytosol] + H+ [cytosol] + Phosphate [cytosol] + L-Proline [cytosol]
   Genes: (WP_020661850.1 and WP_020661851.1 and WP_020661852.1) or (WP_020665024.1 and WP_020665025.1 and WP_020665026.1 and WP_027928531.1)

72. Putrescine transport via ABC system, EC 3.6.3.31
   ATP [cytosol] + H2O [cytosol] + Putrescine [extracellular space] => ADP [cytosol] + H+ [cytosol] + Phosphate [cytosol] + Putrescine [cytosol]
   Genes: WP_020662338.1 and WP_020662339.1 and WP_020662340.1 and WP_020662341.1

73. Agmatine/putrescine antiporter (periplasm)
   Putrescine [cytosol] + Agmatine [periplasm] <=> Agmatine [cytosol] + Putrescine [periplasm]
   Genes: WP_020664513.1

74. D-ribose transport via ABC system, EC 3.6.3.17
   ATP [cytosol] + H2O [cytosol] + D-Ribose [extracellular space] => ADP [cytosol] + H+ [cytosol] + Phosphate [cytosol] + D-Ribose [cytosol]
   Genes: (WP_020662449.1 and WP_020662450.1 and WP_020662451.1) or (WP_020662236.1 and WP_020662237.1 and WP_020662238.1 and WP_020662239.1)

75. L serine reversible transport via proton symport
   H+ [extracellular space] + L-Serine [extracellular space] <=> H+ [cytosol] + L-Serine [cytosol]
   Genes: WP_020664513.1

76. SKMt2
   H+ [extracellular space] + Shikimate [extracellular space] <=> H+ [cytosol] + Shikimate [cytosol]
   Genes: WP_020658322.1

77. Spermidine transport via ABC system, EC 3.6.3.31
   ATP [cytosol] + H2O [cytosol] + Spermidine [extracellular space] => ADP [cytosol] + H+ [cytosol] + Phosphate [cytosol] + Spermidine [cytosol]
   Genes: WP_020662338.1 and WP_020662339.1 and WP_020662340.1 and WP_020662341.1

78. Sulfur diffusion
   Sulfur [extracellular space] <=> Sulfur [cytosol]
   Genes: none (spontaneous)

79. Sulfate transport via ABC system, EC 3.6.3.25
   ATP [cytosol] + H2O [cytosol] + Sulfate [extracellular space] => ADP [cytosol] + H+ [cytosol] + Phosphate [cytosol] + Sulfate [cytosol]
   Genes: WP_020658849.1

80. Tartrate/succinate antiporter
   Succinate [cytosol] + L-tartrate [extracellular space] <=> L-tartrate [cytosol] + Succinate [extracellular space]
   Genes: WP_020664599.1

81. L threonine reversible transport via proton symport
   H+ [extracellular space] + L-Threonine [extracellular space] <=> H+ [cytosol] + L-Threonine [cytosol]
   Genes: WP_020664320.1

82. Trehalose  transport via ABC system
   ATP [cytosol] + H2O [cytosol] + Trehalose [extracellular space] => ADP [cytosol] + H+ [cytosol] + Phosphate [cytosol] + Trehalose [cytosol]
   Genes: WP_020662449.1 and WP_020662450.1 and WP_020662451.1

83. L tryptophan reversible transport via proton symport
   H+ [extracellular space] + L-Tryptophan [extracellular space] <=> H+ [cytosol] + L-Tryptophan [cytosol]
   Genes: WP_020664513.1

84. Thiosulfate transport via ABC system, EC 3.6.3.25
   ATP [cytosol] + H2O [cytosol] + Thiosulfate [extracellular space] => ADP [cytosol] + H+ [cytosol] + Phosphate [cytosol] + Thiosulfate [cytosol]
   Genes: WP_020658849.1

85. L tyrosine reversible transport via proton symport
   H+ [extracellular space] + L-Tyrosine [extracellular space] <=> H+ [cytosol] + L-Tyrosine [cytosol]
   Genes: WP_020664513.1

86. Uracil transport in via proton symport
   H+ [extracellular space] + Uracil [extracellular space] => H+ [cytosol] + Uracil [cytosol]
   Genes: WP_020660322.1 or WP_027927790.1

87. Urate permease
   H+ [extracellular space] + Urate [extracellular space] <=> H+ [cytosol] + Urate [cytosol]
   Genes: WP_027927906.1

88. Xanthine transport in via proton symport
   H+ [extracellular space] + Xanthine [extracellular space] => H+ [cytosol] + Xanthine [cytosol]
   Genes: WP_020663022.1

89. D-xylose transport via ABC system
   ATP [cytosol] + H2O [cytosol] + D-Xylose [extracellular space] => ADP [cytosol] + H+ [cytosol] + Phosphate [cytosol] + D-Xylose [cytosol]
   Genes: (WP_020657974.1 and WP_020661544.1 and WP_020661545.1) or (WP_020660480.1 and WP_020660481.1 and WP_020661721.1) or (WP_020662449.1 and WP_020662450.1 and WP_020662451.1)

90. D-xylose transport in via proton symport
   H+ [extracellular space] + D-Xylose [extracellular space] => H+ [cytosol] + D-Xylose [cytosol]
   Genes: WP_020658704.1 or WP_020662203.1

91. Cadminum transport out via antiport
   Cadmium [cytosol] + H+ [extracellular space] + Potassium [extracellular space] => H+ [cytosol] + Potassium [cytosol] + Cadmium [extracellular space]
   Genes: WP_034286908.1

92. NAKtr
   Potassium [cytosol] + Sodium [extracellular space] => Sodium [cytosol] + Potassium [extracellular space]
   Genes: WP_020660307.1

93. Potassium ABC transporter, EC 3.6.3.12
   ATP [cytosol] + H2O [cytosol] + Potassium [extracellular space] => ADP [cytosol] + H+ [cytosol] + Potassium [cytosol] + Phosphate [cytosol]
   Genes: WP_020661712.1 and WP_020661713.1 and WP_020661714.1

94. Zinc transport out via antiport
   Zinc [cytosol] + H+ [extracellular space] + Potassium [extracellular space] => H+ [cytosol] + Potassium [cytosol] + Zinc [extracellular space]
   Genes: WP_034286908.1

95. Citrate transport in via Zn complex
   Citrate [extracellular space] + H+ [extracellular space] + Zinc [extracellular space] => Citrate [cytosol] + H+ [cytosol] + Zinc [cytosol]

96. Copper transport via ABC system, EC 3.6.3.4
   ATP [cytosol] + H2O [cytosol] + Cu2+ [extracellular space] => ADP [cytosol] + Cu2+ [cytosol] + H+ [cytosol] + Phosphate [cytosol]
   Genes: WP_020660524.1

97. Copper export via ATPase, EC 3.6.3.4
   ATP [cytosol] + Cu2+ [cytosol] + H2O [cytosol] => ADP [cytosol] + H+ [cytosol] + Phosphate [cytosol] + Cu2+ [extracellular space]
   Genes: WP_020659041.1 or WP_020660524.1 or WP_020663054.1 or WP_027927628.1

98. Nitrite transport in via proton symport, reversible
   H+ [extracellular space] + Nitrite [extracellular space] <=> H+ [cytosol] + Nitrite [cytosol]
   Genes: WP_027927488.1

99. Nitrate transport in via nitrite antiport
   Nitrite [cytosol] + Nitrate [extracellular space] => Nitrate [cytosol] + Nitrite [extracellular space]
   Genes: WP_020658799.1

Genes: WP_020664866.1, WP_020664513.1, WP_020662216.1, WP_020664538.1, WP_020664863.1, WP_020658704.1, WP_020657604.1, WP_051124944.1, WP_034288175.1, WP_020658577.1, WP_020658858.1, WP_034286908.1, WP_020665024.1, WP_020665025.1, WP_020665026.1, WP_027928531.1, WP_020662442.1, WP_020660237.1, WP_020664489.1, WP_020660524.1, WP_020659041.1, WP_020663054.1, WP_027927628.1, WP_020664782.1, WP_020664783.1, WP_020664963.1, WP_027928472.1, WP_020659969.1, WP_020661204.1, WP_020664767.1, WP_020664768.1, WP_020664769.1, WP_020657406.1, WP_020657407.1, WP_034287473.1, WP_020660371.1, WP_027927566.1, WP_051124791.1, WP_020659982.1, WP_020659931.1, WP_020662449.1, WP_020662450.1, WP_020662451.1, WP_020660362.1, WP_020657308.1, WP_020663837.1, WP_027928323.1, WP_020657776.1, WP_020657779.1, WP_020662019.1, WP_034289373.1, WP_020657309.1, WP_020662574.1, WP_020661850.1, WP_020661851.1, WP_020661852.1, WP_020658617.1, WP_020658619.1, WP_020659172.1, WP_020659825.1, WP_020659988.1, WP_020662750.1, WP_020664862.1, WP_020662583.1, WP_020659014.1, WP_020664599.1, WP_020662203.1, WP_020661712.1, WP_020661713.1, WP_020661714.1, WP_020664871.1, WP_020660075.1, WP_020662378.1, WP_027928027.1, WP_020658773.1, WP_020658774.1, WP_020660426.1, WP_020660429.1, WP_027927783.1, WP_084469932.1, WP_020662109.1, WP_020662459.1, WP_020660683.1, WP_020664608.1, WP_020660307.1, WP_034287520.1, WP_020662115.1, WP_027927488.1, WP_020658799.1, WP_020664034.1, WP_020662338.1, WP_020662339.1, WP_020662340.1, WP_020662341.1, WP_020662236.1, WP_020662237.1, WP_020662238.1, WP_020662239.1, WP_020658322.1, WP_020658849.1, WP_020664320.1, WP_020660322.1, WP_027927790.1, WP_027927906.1, WP_020663022.1, WP_020657974.1, WP_020661544.1, WP_020661545.1, WP_020660480.1, WP_020660481.1, WP_020661721.1

Subsystem: Transport